7-cyano-7-deazaguanine biosynthesis in Martelella mediterranea

Class: Purine metabolism. Proteins placed by automatic annotation (unreviewed entries).

Member: 6-carboxytetrahydropterin synthase (EC 4.1.2.50). Genes: EDC90_102217 (A0A4R3NLM1)
  7,8-dihydroneopterin 3'-triphosphate + H2O = 6-carboxy-5,6,7,8-tetrahydropterin + triphosphate + acetaldehyde + 2 H(+) [RHEA:27966]
